AMP biosynthesis via salvage pathway in Crocodylus porosus

Class: Purine metabolism. Proteins placed by automatic annotation (unreviewed entries).

Sub-pathway: AMP from adenosine
Step 1 of 1: adenosine kinase (EC 2.7.1.20). Genes: ADK (A0A7M4FVX5)
  adenosine + ATP = AMP + ADP + H(+) [RHEA:20824]
